5-phospho-alpha-D-ribose 1-diphosphate biosynthesis in Hassallia byssoidea VB512170

Class: Metabolic intermediate biosynthesis. Proteins placed by automatic annotation (unreviewed entries).

Sub-pathway: 5-phospho-alpha-D-ribose 1-diphosphate from D-ribose 5-phosphate (route I)
Step 1 of 1: ribose-phosphate diphosphokinase (EC 2.7.6.1). Genes: prs (PI95_001875, A0A846H411)
  D-ribose 5-phosphate + ATP = 5-phospho-alpha-D-ribose 1-diphosphate + AMP + H(+) [RHEA:15609]
